Organism: Lupinus albus
Source: MapMan bin assignment (PLAZA 5.0)

Circadian clock system (52):
Lalb_Chr00c01g0403801 Lalb_Chr01g0004011 Lalb_Chr01g0007921 Lalb_Chr02g0142731 Lalb_Chr02g0143611 Lalb_Chr02g0150411 Lalb_Chr02g0153571 Lalb_Chr03g0034891 Lalb_Chr04g0256571 Lalb_Chr04g0261311 Lalb_Chr04g0263431 Lalb_Chr05g0210931 Lalb_Chr06g0163911 Lalb_Chr06g0164681 Lalb_Chr06g0169311 Lalb_Chr07g0178181 Lalb_Chr07g0181071 Lalb_Chr08g0232541 Lalb_Chr08g0235491 Lalb_Chr08g0239601 Lalb_Chr09g0319791 Lalb_Chr09g0320051 Lalb_Chr10g0094891 Lalb_Chr10g0096701 Lalb_Chr10g0097751
Lalb_Chr10g0100891 Lalb_Chr10g0100921 Lalb_Chr10g0103321 Lalb_Chr10g0103331 Lalb_Chr11g0067411 Lalb_Chr11g0072011 Lalb_Chr11g0074961 Lalb_Chr12g0200061 Lalb_Chr13g0293551 Lalb_Chr14g0372001 Lalb_Chr15g0076591 Lalb_Chr17g0340141 Lalb_Chr17g0346761 Lalb_Chr18g0044761 Lalb_Chr19g0130611 Lalb_Chr20g0123061 Lalb_Chr21g0314601 Lalb_Chr22g0352471 Lalb_Chr22g0355951 Lalb_Chr22g0357781 Lalb_Chr22g0360271 Lalb_Chr23g0267721 Lalb_Chr23g0271931 Lalb_Chr23g0275171 Lalb_Chr24g0400501
Lalb_Chr24g0403031 Lalb_Chr25g0280491

TOR (Target Of Rapamycin) signalling (15):
Lalb_Chr09g0334671, Lalb_Chr03g0043831, Lalb_Chr19g0129951, Lalb_Chr12g0202051, Lalb_Chr05g0228931, Lalb_Chr18g0054721, Lalb_Chr05g0210831, Lalb_Chr12g0201251, Lalb_Chr01g0023601, Lalb_Chr16g0376321, Lalb_Chr01g0023591, Lalb_Chr01g0023801, Lalb_Chr20g0117571, Lalb_Chr03g0035751, Lalb_Chr19g0124111

UPR (Unfolded Protein Response) signalling (19):
Lalb_Chr01g0000291, Lalb_Chr02g0147701, Lalb_Chr02g0147711, Lalb_Chr05g0229591, Lalb_Chr06g0167421, Lalb_Chr09g0331191, Lalb_Chr09g0334571, Lalb_Chr12g0200601, Lalb_Chr13g0298691, Lalb_Chr14g0365581, Lalb_Chr15g0077681, Lalb_Chr15g0089081, Lalb_Chr18g0046121, Lalb_Chr18g0055451, Lalb_Chr19g0129191, Lalb_Chr19g0140361, Lalb_Chr21g0310181, Lalb_Chr22g0357801, Lalb_Chr24g0400521

RAM of Ace2 and Morphogenesis) signalling (26):
Lalb_Chr20g0107881 Lalb_Chr20g0119311 Lalb_Chr02g0150141 Lalb_Chr11g0074271 Lalb_Chr14g0368641 Lalb_Chr07g0181141 Lalb_Chr05g0215491 Lalb_Chr18g0055951 Lalb_Chr21g0312071 Lalb_Chr12g0199921 Lalb_Chr01g0020981 Lalb_Chr06g0170561 Lalb_Chr16g0380821 Lalb_Chr23g0276401 Lalb_Chr02g0158651 Lalb_Chr17g0349151 Lalb_Chr11g0063231 Lalb_Chr01g0019611 Lalb_Chr20g0118291 Lalb_Chr02g0152591 Lalb_Chr13g0304311 Lalb_Chr18g0057051 Lalb_Chr08g0232571 Lalb_Chr03g0037241 Lalb_Chr06g0169071
Lalb_Chr04g0255591

PpGpp (hyperphosphorylated guanylate) signalling (5):
Lalb_Chr25g0281501, Lalb_Chr18g0046881, Lalb_Chr15g0078431, Lalb_Chr07g0181671, Lalb_Chr04g0263551

Programmed Cell Death (PCD) system (51):
Lalb_Chr08g0245111, Lalb_Chr22g0360621, Lalb_Chr20g0117601, Lalb_Chr10g0097371, Lalb_Chr07g0190451, Lalb_Chr16g0382751, Lalb_Chr05g0225181, Lalb_Chr16g0386021, Lalb_Chr13g0294001, Lalb_Chr17g0339961, Lalb_Chr20g0123001, Lalb_Chr10g0097381, Lalb_Chr10g0097391, Lalb_Chr07g0185671, Lalb_Chr12g0208831, Lalb_Chr13g0290611, Lalb_Chr09g0324201, Lalb_Chr09g0323861, Lalb_Chr03g0031961, Lalb_Chr12g0207661, Lalb_Chr02g0151151, Lalb_Chr07g0187511, Lalb_Chr08g0233161, Lalb_Chr18g0045331, Lalb_Chr19g0126521,
Lalb_Chr14g0365201, Lalb_Chr16g0379371, Lalb_Chr06g0170051, Lalb_Chr23g0265531, Lalb_Chr16g0383721, Lalb_Chr07g0183821, Lalb_Chr25g0285231, Lalb_Chr12g0204321, Lalb_Chr13g0296951, Lalb_Chr23g0276031, Lalb_Chr03g0036331, Lalb_Chr17g0339921, Lalb_Chr15g0090411, Lalb_Chr16g0379171, Lalb_Chr13g0302441, Lalb_Chr11g0068011, Lalb_Chr15g0090401, Lalb_Chr14g0367851, Lalb_Chr25g0284251, Lalb_Chr25g0284241, Lalb_Chr09g0329461, Lalb_Chr09g0327801, Lalb_Chr05g0220561, Lalb_Chr10g0097351, Lalb_Chr03g0040911,
Lalb_Chr01g0021841

SnRK1-kinase regulatory system (56):
Lalb_Chr01g0004251 Lalb_Chr02g0159141 Lalb_Chr03g0027591 Lalb_Chr04g0249581 Lalb_Chr04g0253211 Lalb_Chr04g0253871 Lalb_Chr04g0256291 Lalb_Chr05g0214141 Lalb_Chr05g0220731 Lalb_Chr06g0162881 Lalb_Chr06g0175161 Lalb_Chr07g0177641 Lalb_Chr07g0195201 Lalb_Chr08g0232731 Lalb_Chr08g0235701 Lalb_Chr08g0237101 Lalb_Chr08g0241881 Lalb_Chr08g0243731 Lalb_Chr08g0246651 Lalb_Chr09g0323991 Lalb_Chr09g0329621 Lalb_Chr10g0102201 Lalb_Chr10g0105981 Lalb_Chr11g0064011 Lalb_Chr11g0074111
Lalb_Chr11g0074121 Lalb_Chr11g0075271 Lalb_Chr12g0195961 Lalb_Chr12g0196641 Lalb_Chr12g0200281 Lalb_Chr12g0210381 Lalb_Chr13g0297271 Lalb_Chr13g0303521 Lalb_Chr15g0077251 Lalb_Chr15g0086001 Lalb_Chr15g0088191 Lalb_Chr16g0379291 Lalb_Chr16g0386181 Lalb_Chr17g0340421 Lalb_Chr17g0343321 Lalb_Chr17g0347611 Lalb_Chr17g0349311 Lalb_Chr18g0045681 Lalb_Chr18g0051801 Lalb_Chr18g0057261 Lalb_Chr19g0137031 Lalb_Chr19g0137341 Lalb_Chr20g0114431 Lalb_Chr21g0306391 Lalb_Chr21g0318551
Lalb_Chr22g0350221 Lalb_Chr22g0351241 Lalb_Chr23g0268951 Lalb_Chr23g0270681 Lalb_Chr23g0276311 Lalb_Chr24g0395831

Rop-GTPase regulatory system (119):
Lalb_Chr14g0367271 Lalb_Chr02g0144521 Lalb_Chr23g0278221 Lalb_Chr16g0391401 Lalb_Chr14g0373241 Lalb_Chr17g0346451 Lalb_Chr21g0314691 Lalb_Chr01g0012991 Lalb_Chr19g0133201 Lalb_Chr01g0020961 Lalb_Chr03g0027061 Lalb_Chr01g0001241 Lalb_Chr04g0262791 Lalb_Chr05g0212901 Lalb_Chr03g0038441 Lalb_Chr23g0266071 Lalb_Chr23g0266631 Lalb_Chr02g0145161 Lalb_Chr14g0376031 Lalb_Chr15g0087991 Lalb_Chr14g0371651 Lalb_Chr20g0111651 Lalb_Chr24g0397531 Lalb_Chr10g0106231 Lalb_Chr09g0321601
Lalb_Chr24g0399011 Lalb_Chr04g0259691 Lalb_Chr03g0042731 Lalb_Chr01g0001871 Lalb_Chr12g0201491 Lalb_Chr15g0083981 Lalb_Chr21g0306651 Lalb_Chr19g0128011 Lalb_Chr05g0228541 Lalb_Chr01g0007231 Lalb_Chr06g0165311 Lalb_Chr04g0250891 Lalb_Chr24g0397431 Lalb_Chr05g0216421 Lalb_Chr20g0118251 Lalb_Chr22g0356781 Lalb_Chr20g0116741 Lalb_Chr10g0092111 Lalb_Chr13g0300151 Lalb_Chr24g0394731 Lalb_Chr02g0156341 Lalb_Chr04g0261351 Lalb_Chr17g0339641 Lalb_Chr17g0347881 Lalb_Chr02g0150261
Lalb_Chr11g0072881 Lalb_Chr04g0247171 Lalb_Chr10g0096991 Lalb_Chr03g0027491 Lalb_Chr07g0177501 Lalb_Chr07g0180211 Lalb_Chr09g0322541 Lalb_Chr04g0252931 Lalb_Chr06g0170601 Lalb_Chr21g0310801 Lalb_Chr03g0025161 Lalb_Chr20g0107901 Lalb_Chr21g0308201 Lalb_Chr19g0137141 Lalb_Chr08g0242441 Lalb_Chr16g0376371 Lalb_Chr24g0394421 Lalb_Chr22g0351361 Lalb_Chr01g0019011 Lalb_Chr18g0052911 Lalb_Chr19g0137441 Lalb_Chr18g0055861 Lalb_Chr25g0279961 Lalb_Chr03g0028131 Lalb_Chr25g0287621
Lalb_Chr02g0144631 Lalb_Chr21g0306681 Lalb_Chr06g0171431 Lalb_Chr19g0139571 Lalb_Chr07g0182621 Lalb_Chr25g0284321 Lalb_Chr24g0395921 Lalb_Chr13g0297921 Lalb_Chr16g0381601 Lalb_Chr01g0004121 Lalb_Chr04g0248931 Lalb_Chr21g0312141 Lalb_Chr07g0176991 Lalb_Chr14g0368351 Lalb_Chr06g0170631 Lalb_Chr21g0314001 Lalb_Chr02g0148451 Lalb_Chr10g0106551 Lalb_Chr02g0142961 Lalb_Chr05g0229311 Lalb_Chr05g0215261 Lalb_Chr15g0087131 Lalb_Chr18g0047511 Lalb_Chr23g0270071 Lalb_Chr22g0352721
Lalb_Chr05g0212251 Lalb_Chr19g0136421 Lalb_Chr16g0384171 Lalb_Chr25g0289881 Lalb_Chr16g0377431 Lalb_Chr10g0102691 Lalb_Chr02g0152641 Lalb_Chr06g0164861 Lalb_Chr11g0062801 Lalb_Chr22g0354771 Lalb_Chr07g0180541 Lalb_Chr20g0119271 Lalb_Chr14g0374821 Lalb_Chr18g0056951 Lalb_Chr14g0371591 Lalb_Chr18g0052861 Lalb_Chr01g0004441 Lalb_Chr16g0380511 Lalb_Chr25g0285401

Phosphatidylinositol and inositol phosphate system (139):
Lalb_Chr23g0265471, Lalb_Chr12g0203701, Lalb_Chr14g0369001, Lalb_Chr16g0384931, Lalb_Chr16g0390681, Lalb_Chr05g0211131, Lalb_Chr17g0343351, Lalb_Chr05g0216791, Lalb_Chr08g0241651, Lalb_Chr10g0100571, Lalb_Chr17g0346781, Lalb_Chr11g0072281, Lalb_Chr16g0392641, Lalb_Chr07g0184071, Lalb_Chr02g0156581, Lalb_Chr07g0185741, Lalb_Chr04g0258551, Lalb_Chr09g0328501, Lalb_Chr09g0320611, Lalb_Chr05g0211871, Lalb_Chr10g0101211, Lalb_Chr06g0161771, Lalb_Chr07g0188391, Lalb_Chr12g0204451, Lalb_Chr10g0094841,
Lalb_Chr07g0182771, Lalb_Chr21g0315111, Lalb_Chr12g0200351, Lalb_Chr15g0076291, Lalb_Chr22g0357401, Lalb_Chr09g0334331, Lalb_Chr24g0400341, Lalb_Chr04g0250611, Lalb_Chr19g0132671, Lalb_Chr04g0264101, Lalb_Chr07g0185071, Lalb_Chr23g0266531, Lalb_Chr01g0009841, Lalb_Chr10g0099251, Lalb_Chr10g0105141, Lalb_Chr02g0151281, Lalb_Chr14g0365461, Lalb_Chr01g0000111, Lalb_Chr08g0240271, Lalb_Chr04g0258641, Lalb_Chr18g0044471, Lalb_Chr08g0237801, Lalb_Chr16g0376901, Lalb_Chr17g0343971, Lalb_Chr19g0133101,
Lalb_Chr21g0318991, Lalb_Chr08g0231181, Lalb_Chr04g0261521, Lalb_Chr04g0255391, Lalb_Chr09g0330901, Lalb_Chr21g0305671, Lalb_Chr20g0113211, Lalb_Chr16g0387531, Lalb_Chr06g0175521, Lalb_Chr04g0254431, Lalb_Chr01g0023001, Lalb_Chr02g0159481, Lalb_Chr01g0018581, Lalb_Chr16g0376471, Lalb_Chr03g0025191, Lalb_Chr08g0242821, Lalb_Chr21g0316701, Lalb_Chr09g0334321, Lalb_Chr07g0181421, Lalb_Chr06g0162861, Lalb_Chr17g0342711, Lalb_Chr11g0074981, Lalb_Chr04g0258561, Lalb_Chr19g0139051, Lalb_Chr01g0019211,
Lalb_Chr03g0035621, Lalb_Chr03g0032451, Lalb_Chr21g0308431, Lalb_Chr18g0045771, Lalb_Chr04g0250601, Lalb_Chr09g0334711, Lalb_Chr15g0076721, Lalb_Chr01g0023011, Lalb_Chr01g0007311, Lalb_Chr04g0261161, Lalb_Chr18g0044911, Lalb_Chr16g0377231, Lalb_Chr25g0288871, Lalb_Chr05g0220641, Lalb_Chr03g0043191, Lalb_Chr05g0224051, Lalb_Chr20g0119321, Lalb_Chr11g0068821, Lalb_Chr17g0343261, Lalb_Chr10g0095731, Lalb_Chr11g0064661, Lalb_Chr18g0053291, Lalb_Chr09g0323921, Lalb_Chr03g0033871, Lalb_Chr05g0228801,
Lalb_Chr22g0354631, Lalb_Chr05g0211491, Lalb_Chr17g0345111, Lalb_Chr08g0238391, Lalb_Chr06g0161901, Lalb_Chr02g0149511, Lalb_Chr06g0165521, Lalb_Chr17g0345101, Lalb_Chr17g0346771, Lalb_Chr21g0313171, Lalb_Chr08g0246561, Lalb_Chr13g0296821, Lalb_Chr15g0077341, Lalb_Chr01g0001921, Lalb_Chr11g0065731, Lalb_Chr19g0131951, Lalb_Chr21g0307961, Lalb_Chr06g0160691, Lalb_Chr02g0142611, Lalb_Chr02g0144861, Lalb_Chr04g0258361, Lalb_Chr03g0032041, Lalb_Chr04g0253311, Lalb_Chr18g0044891, Lalb_Chr13g0295721,
Lalb_Chr15g0084751, Lalb_Chr09g0326321, Lalb_Chr08g0231701, Lalb_Chr09g0320011, Lalb_Chr04g0253911, Lalb_Chr07g0187871, Lalb_Chr17g0337091, Lalb_Chr16g0378681, Lalb_Chr16g0384381, Lalb_Chr10g0095721, Lalb_Chr07g0181441, Lalb_Chr08g0236541, Lalb_Chr12g0203161, Lalb_Chr11g0075281

Pyrophosphate homeostasis (14):
Lalb_Chr04g0254121, Lalb_Chr05g0212711, Lalb_Chr07g0179341, Lalb_Chr10g0100941, Lalb_Chr12g0198331, Lalb_Chr13g0301361, Lalb_Chr14g0373871, Lalb_Chr15g0076601, Lalb_Chr16g0391081, Lalb_Chr17g0343101, Lalb_Chr18g0060231, Lalb_Chr20g0113191, Lalb_Chr21g0314381, Lalb_Chr25g0289531

Calcium-dependent signalling (171):
Lalb_Chr15g0084851 Lalb_Chr09g0334531 Lalb_Chr17g0346151 Lalb_Chr12g0202161 Lalb_Chr24g0399631 Lalb_Chr07g0187901 Lalb_Chr25g0278891 Lalb_Chr18g0054351 Lalb_Chr08g0237071 Lalb_Chr10g0107681 Lalb_Chr25g0286981 Lalb_Chr19g0124071 Lalb_Chr22g0360481 Lalb_Chr21g0305781 Lalb_Chr02g0156381 Lalb_Chr19g0132601 Lalb_Chr18g0044991 Lalb_Chr08g0242641 Lalb_Chr01g0010691 Lalb_Chr07g0193631 Lalb_Chr10g0100561 Lalb_Chr09g0328311 Lalb_Chr03g0036551 Lalb_Chr13g0290331 Lalb_Chr22g0358141
Lalb_Chr22g0357511 Lalb_Chr02g0142481 Lalb_Chr05g0225781 Lalb_Chr12g0195921 Lalb_Chr09g0334131 Lalb_Chr17g0347871 Lalb_Chr08g0237691 Lalb_Chr13g0301781 Lalb_Chr02g0141801 Lalb_Chr19g0138321 Lalb_Chr11g0073181 Lalb_Chr24g0393001 Lalb_Chr23g0271591 Lalb_Chr18g0054611 Lalb_Chr24g0400771 Lalb_Chr02g0150001 Lalb_Chr00c36g0408681 Lalb_Chr12g0200581 Lalb_Chr17g0347861 Lalb_Chr05g0212391 Lalb_Chr07g0189701 Lalb_Chr01g0003231 Lalb_Chr21g0316321 Lalb_Chr10g0106991 Lalb_Chr10g0103741
Lalb_Chr12g0209321 Lalb_Chr12g0209331 Lalb_Chr14g0363211 Lalb_Chr07g0181661 Lalb_Chr07g0190681 Lalb_Chr18g0048311 Lalb_Chr20g0117511 Lalb_Chr09g0324501 Lalb_Chr04g0251811 Lalb_Chr05g0220321 Lalb_Chr10g0101971 Lalb_Chr22g0352151 Lalb_Chr17g0341221 Lalb_Chr13g0291921 Lalb_Chr13g0301631 Lalb_Chr07g0178491 Lalb_Chr01g0017141 Lalb_Chr03g0037611 Lalb_Chr10g0095751 Lalb_Chr13g0293991 Lalb_Chr04g0255111 Lalb_Chr05g0214631 Lalb_Chr14g0365761 Lalb_Chr03g0026151 Lalb_Chr08g0233451
Lalb_Chr16g0384691 Lalb_Chr05g0229021 Lalb_Chr10g0107521 Lalb_Chr01g0017471 Lalb_Chr09g0324101 Lalb_Chr10g0104441 Lalb_Chr25g0287351 Lalb_Chr04g0255621 Lalb_Chr09g0320741 Lalb_Chr03g0040901 Lalb_Chr12g0202721 Lalb_Chr06g0173511 Lalb_Chr13g0298941 Lalb_Chr24g0392911 Lalb_Chr04g0249271 Lalb_Chr13g0304401 Lalb_Chr07g0182341 Lalb_Chr11g0066851 Lalb_Chr21g0310921 Lalb_Chr15g0080981 Lalb_Chr17g0338511 Lalb_Chr03g0026101 Lalb_Chr01g0013391 Lalb_Chr10g0105991 Lalb_Chr20g0113871
Lalb_Chr16g0379781 Lalb_Chr10g0091681 Lalb_Chr04g0247771 Lalb_Chr07g0190601 Lalb_Chr20g0110231 Lalb_Chr16g0377501 Lalb_Chr10g0106221 Lalb_Chr13g0298151 Lalb_Chr19g0124591 Lalb_Chr15g0081221 Lalb_Chr19g0128971 Lalb_Chr08g0233001 Lalb_Chr19g0131571 Lalb_Chr20g0117001 Lalb_Chr03g0032001 Lalb_Chr17g0347641 Lalb_Chr18g0056361 Lalb_Chr04g0249521 Lalb_Chr20g0110771 Lalb_Chr02g0157661 Lalb_Chr09g0332321 Lalb_Chr16g0376991 Lalb_Chr14g0365231 Lalb_Chr19g0139561 Lalb_Chr10g0100551
Lalb_Chr01g0023671 Lalb_Chr10g0100831 Lalb_Chr00c36g0408781 Lalb_Chr09g0330421 Lalb_Chr18g0054331 Lalb_Chr13g0302521 Lalb_Chr06g0172911 Lalb_Chr20g0111251 Lalb_Chr04g0262251 Lalb_Chr10g0104461 Lalb_Chr05g0224041 Lalb_Chr02g0154281 Lalb_Chr12g0198641 Lalb_Chr17g0349011 Lalb_Chr04g0246901 Lalb_Chr16g0378511 Lalb_Chr02g0154201 Lalb_Chr21g0311921 Lalb_Chr15g0080241 Lalb_Chr15g0086151 Lalb_Chr09g0332311 Lalb_Chr07g0187881 Lalb_Chr10g0106001 Lalb_Chr11g0075191 Lalb_Chr01g0023041
Lalb_Chr04g0249571 Lalb_Chr17g0347621 Lalb_Chr21g0317381 Lalb_Chr23g0271211 Lalb_Chr07g0179801 Lalb_Chr03g0037561 Lalb_Chr15g0086141 Lalb_Chr11g0069631 Lalb_Chr09g0329761 Lalb_Chr07g0186411 Lalb_Chr12g0205061 Lalb_Chr24g0396851 Lalb_Chr08g0235961 Lalb_Chr18g0049771 Lalb_Chr07g0183971 Lalb_Chr08g0244411 Lalb_Chr09g0323161 Lalb_Chr09g0329251 Lalb_Chr05g0220881 Lalb_Chr18g0053371 Lalb_Chr17g0342951

PEB protein-dependent signalling (13):
Lalb_Chr05g0221851, Lalb_Chr20g0111861, Lalb_Chr09g0331851, Lalb_Chr01g0018211, Lalb_Chr25g0288371, Lalb_Chr24g0392921, Lalb_Chr21g0317021, Lalb_Chr03g0034411, Lalb_Chr02g0156991, Lalb_Chr14g0364281, Lalb_Chr01g0018201, Lalb_Chr20g0122351, Lalb_Chr09g0331841

G-protein-dependent signalling (26):
Lalb_Chr00c44g0412631, Lalb_Chr00c44g0412641, Lalb_Chr03g0025731, Lalb_Chr03g0025951, Lalb_Chr04g0263591, Lalb_Chr05g0213101, Lalb_Chr05g0226941, Lalb_Chr06g0162741, Lalb_Chr07g0181211, Lalb_Chr08g0243661, Lalb_Chr08g0244751, Lalb_Chr08g0246621, Lalb_Chr09g0322881, Lalb_Chr09g0325371, Lalb_Chr11g0074261, Lalb_Chr13g0299401, Lalb_Chr14g0370541, Lalb_Chr19g0127861, Lalb_Chr22g0353591, Lalb_Chr22g0353601, Lalb_Chr23g0268001, Lalb_Chr23g0268011, Lalb_Chr23g0268021, Lalb_Chr23g0277791, Lalb_Chr24g0393681,
Lalb_Chr24g0398231

MapMan bin: Multi-process regulation
Identifier: 27
Child terms with annotated genes: Multi-process regulation > circadian clock system (52); Multi-process regulation > TOR (Target Of Rapamycin) signalling (15); Multi-process regulation > UPR (Unfolded Protein Response) signalling (19); Multi-process regulation > RAM (Regulation of Ace2 and Morphogenesis) signalling (26); Multi-process regulation > ppGpp (hyperphosphorylated guanylate) signalling (5); Multi-process regulation > Programmed Cell Death (PCD) system (51); Multi-process regulation > SnRK1-kinase regulatory system (56); Multi-process regulation > Rop-GTPase regulatory system (119); Multi-process regulation > phosphatidylinositol and inositol phosphate system (139); Multi-process regulation > pyrophosphate homeostasis (14); Multi-process regulation > calcium-dependent signalling (171); Multi-process regulation > PEB protein-dependent signalling (13); Multi-process regulation > G-protein-dependent signalling (26)
